Coenzyme metabolism > biotin biosynthesis > 7-keto-8-aminopelargonic acid (KAPA) synthase
Vaccinium macrocarpon, MapMan bin assignment (PLAZA 5.0)

Identifier: 7.6.1
Parent bin: Coenzyme metabolism > biotin biosynthesis

Genes assigned to this bin (1):
- vmacro06819
